Pathway: Efferocytosis - Cryptotermes secundus (drywood termite)
KEGG pathway csec04148
Organism: Cryptotermes secundus (drywood termite) (Eukaryotes > Animals > Insects > other Insecta)
Projected from a reference pathway through KEGG orthologs, so not all of it need apply to this organism.
Class: Cellular Processes > Transport and catabolism

Interactions and regulation (reference wiring, genes placed by orthology)
* 111872751 [ANO4]/111861468 [ANO7] changes state to Phosphatidylserine.
* 111863270 [XKR4_6_7]/111869955 [XKR4_6_7]/111875562 [XKR4_6_7] changes state to Phosphatidylserine.
* ATP8A/111868706 [ATP11] binds CDC50.
* ATP8A/111868706 [ATP11] changes state to Phosphatidylserine.
* 111872926 [CALR] binds LRP1.
* LRP1 binds 111866850 [GULP1].
* 111866850 [GULP1] activates RhoL/Mtl/Rac1.
* Prostaglandin E2 activates 111862483 [PTGER4].
* 111862483 [PTGER4] indirectly activates CrebB.
* drpr binds 111866850 [GULP1].
* hop phosphorylates rl.
* 111868600 [MAP2K1]/111874579 [MAP2K1] phosphorylates rl.
* rl indirectly induces expression of SERCA.
* SERCA indirectly inhibits CaMKII.
* CaMKII phosphorylates 111868512 [P38].
* 111868512 [P38] phosphorylates MAPk-Ak2.
* Crk activates mbc by binding.
* mbc activates RhoL/Mtl/Rac1.
* Ced-12/111872988 [ELMO1] binds mbc.
* 111870606 [RAB5B]/111871128 [RAB5B] binds Vps8 group (Vps8, Vps11, Vps16A, dor, car, 111873165 [VPS3]).
* Mkp3 inhibits rl.
* NAD+ activates Sirt1.
* Sirt1 activates exd.
* Vps11 group (Vps11, Vps16A, dor, car, Vps39, lt) binds Rab7.

Genes
* 111866127: caspase-1 [K04397; EC 3.4.22.60]
* 111872158: caspase-1 [K04397; EC 3.4.22.60]
* 111873682: caspase-1 [K04397; EC 3.4.22.60]
* Sk2 (111866849): sphingosine kinase 2 [K04718; EC 2.7.1.91]
* iPLA2-VIA (111875780): 85/88 kDa calcium-independent phospholipase A2 isoform X1 [K16343; EC 3.1.1.4]
* 111874896: ADAM 17-like protease [K06059; EC 3.4.24.86]
* 111875197: ADAM 17-like protease [K06059; EC 3.4.24.86]
* kuz (111862333): disintegrin and metalloproteinase domain-containing protein 10 isoform X1 [K06704; EC 3.4.24.81]
* 111867292: disintegrin and metalloproteinase domain-containing protein 10 isoform X1 [K06704; EC 3.4.24.81]
* sima (111872707): protein similar isoform X1 [K08268]
* tgo (111863550): aryl hydrocarbon receptor nuclear translocator homolog [K09097]
* hop (111863610): tyrosine-protein kinase hopscotch [K04447; EC 2.7.10.2]
* rl (111866618): mitogen-activated protein kinase 1 isoform X2 [K04371; EC 2.7.11.24]
* 111868600: dual specificity mitogen-activated protein kinase kinase dSOR1 isoform X1 [K04368; EC 2.7.12.2]
* 111874579: dual specificity mitogen-activated protein kinase kinase dSOR1 [K04368; EC 2.7.12.2]
* 111862483: prostaglandin E2 receptor EP4 subtype [K04261]
* CrebB (111863011): cyclic AMP-responsive element-binding protein 1 isoform X1 [K05870]
* SERCA (111862880): calcium-transporting ATPase sarcoplasmic/endoplasmic reticulum type isoform X1 [K05853; EC 7.2.2.10]
* CaMKII (111869317): calcium/calmodulin-dependent protein kinase type II delta chain isoform X2 [K04515; EC 2.7.11.17]
* 111868512: mitogen-activated protein kinase p38b isoform X1 [K04441; EC 2.7.11.24]
* MAPk-Ak2 (111873961): MAP kinase-activated protein kinase 2 [K04443; EC 2.7.11.1]
* Mkp3 (111864121): dual specificity protein phosphatase Mpk3 isoform X1 [K04459; EC 3.1.3.16, 3.1.3.48]
* 111872751: anoctamin-5 isoform X3 [K19499]
* 111861468: anoctamin-7 isoform X1 [K19501]
* 111863270: uncharacterized protein LOC111863270 [K26811]
* 111869955: XK-related protein 4 isoform X1 [K26811]
* 111875562: XK-related protein 6 isoform X1 [K26811]
* ATP8A (111863415): probable phospholipid-transporting ATPase IA isoform X1 [K14802; EC 7.6.2.1]
* 111868706: probable phospholipid-transporting ATPase IF isoform X1 [K26934; EC 7.6.2.1]
* CDC50 (111865799): cell cycle control protein 50A isoform X1 [K26935]
* Fak (111866996): focal adhesion kinase 1 isoform X1 [K05725; EC 2.7.10.2]
* Crk (111864465): adapter molecule Crk [K04438]
* Ced-12 (111862724): engulfment and cell motility protein 1 [K12366]
* 111872988: engulfment and cell motility protein 1 [K12366]
* mbc (111864920): dedicator of cytokinesis protein 1 isoform X1 [K13708]
* RhoL (111867305): ras-like GTP-binding protein RhoL isoform X1 [K04392]
* Mtl (111867426): ras-related C3 botulinum toxin substrate 1 [K04392]
* Rac1 (111873428): ras-related protein Rac1 [K04392]
* 111872926: calreticulin [K08057]
* LRP1 (111863445): prolow-density lipoprotein receptor-related protein 1 isoform X2 [K04550]
* drpr (111864268): protein draper isoform X1 [K24068]
* 111866850: PTB domain-containing adapter protein ced-6 isoform X1 [K23285]
* 111870606: ras-related protein Rab-5C [K07888, K07889]
* 111871128: ras-related protein Rab-5B-like [K07888, K07889]
* 111873165: transforming growth factor-beta receptor-associated protein 1 [K20177]
* Vps8 (111862400): vacuolar protein sorting-associated protein 8 homolog isoform X1 [K20178]
* Vps11 (111874693): vacuolar protein sorting-associated protein 11 homolog isoform X1 [K20179]
* Vps16A (111861640): vacuolar protein sorting-associated protein 16 homolog [K20180]
* dor (111873418): vacuolar protein sorting-associated protein 18 homolog isoform X1 [K20181]
* car (111868735): vacuolar protein sorting-associated protein 33A [K20182]
* Rab14 (111872328): ras-related protein Rab-14 [K07881]
* Vps39 (111862280): vam6/Vps39-like protein [K20183]
* lt (111868905): vacuolar protein sorting-associated protein 41 homolog isoform X1 [K20184]
* Rab7 (111867202): ras-related protein rab7 [K07897; EC 3.6.5.2]
* arg (111867795): arginase-1 isoform X1 [K01476; EC 3.5.3.1]
* 111867359: ornithine decarboxylase [K01581; EC 4.1.1.17]
* whd (111873809): carnitine O-palmitoyltransferase 1, liver isoform isoform X1 [K08765; EC 2.3.1.21]
* RFeSP (111863166): cytochrome b-c1 complex subunit Rieske, mitochondrial [K00411; EC 7.1.1.8]
* Sirt1 (111868517): NAD-dependent protein deacetylase sirtuin-1 isoform X1 [K11411; EC 2.3.1.286]
* exd (111874916): homeobox protein extradenticle isoform X1 [K09355]
* 111864999: lipase 3 [K01052; EC 3.1.1.13]
* 111865864: lipase 3 isoform X1 [K01052; EC 3.1.1.13]
* 111867755: lipase 3 [K01052; EC 3.1.1.13]
* 111867759: lipase 3 isoform X1 [K01052; EC 3.1.1.13]
* 111871072: lipase 3 [K01052; EC 3.1.1.13]
* 111871711: lipase 3 isoform X2 [K01052; EC 3.1.1.13]
* 111872181: group XV phospholipase A2 [K06129; EC 3.1.1.5]
* Glut1 (111862848): glucose transporter type 1 isoform X1 [K07299]
* 111863225: solute carrier family 2, facilitated glucose transporter member 1 isoform X1 [K07299]
* csw (111867734): tyrosine-protein phosphatase non-receptor type 11 isoform X1 [K07293; EC 3.1.3.48]
